Riboflavin biosynthesis in Thermothielavioides terrestris NRRL 8126

Class: Cofactor biosynthesis. Proteins placed by automatic annotation (unreviewed entries).

Sub-pathway: 2-hydroxy-3-oxobutyl phosphate from D-ribulose 5-phosphate
Step 1 of 1: 3,4-dihydroxy-2-butanone-4-phosphate synthase (EC 4.1.99.12). Genes: THITE_2109828 (G2QY06)
  D-ribulose 5-phosphate = (2S)-2-hydroxy-3-oxobutyl phosphate + formate + H(+) [RHEA:18457]

Sub-pathway: riboflavin from 2-hydroxy-3-oxobutyl phosphate and 5-amino-6-(D-ribitylamino)uracil
Step 1 of 2: 6,7-dimethyl-8-ribityllumazine synthase (EC 2.5.1.78). Genes: THITE_2113181 (G2R1Z3)
  (2S)-2-hydroxy-3-oxobutyl phosphate + 5-amino-6-(D-ribitylamino)uracil = 6,7-dimethyl-8-(1-D-ribityl)lumazine + phosphate + 2 H2O + H(+) [RHEA:26152]
